Gut microbiome atlas model msp_1152: Chloroalkane and chloroalkene degradation
Organism: unclassified Sutterellaceae (metagenomic species pangenome msp_1152)
4 reactions.
The model file names no subsystems; reactions are grouped by the subsystem or pathway that their identifiers have in BiGG, VMH, KEGG or MetaCyc, so a group may be only a fragment of its pathway.

- H2O + 3-Chloroallyl aldehyde -> 3 H+ + trans-3-Chloroacrylic acid in the cytosol. rxn03552 (EC 1.2.1.3), no gene assigned.
- H2O + NAD + 2-Chloroethanal -> NADH + 2 H+ + Chloroacetic acid in the cytosol. Chloroacetaldehyde:NAD+ oxidoreductase (EC 1.2.1.3), no gene assigned.
- H2O + cis-3-Chloroallyl aldehyde -> 3 H+ + cis-3-Chloroacrylic acid in the cytosol. rxn06890 (EC 1.2.1.3), no gene assigned.
- H2O + ATP + H+ + Ethyne + Reducedferredoxin <-> ADP + Phosphate + Ethylene + Oxidizedferredoxin in the cytosol. rxn06926 (EC 1.18.6.1), no gene assigned.